N-glycan degradation in Botrytis fragariae

Class: Glycan metabolism. Proteins placed by automatic annotation (unreviewed entries).

Other members. Genes: Bfra_012302 (A0A8H6AJT1)
